Organism: Camelus dromedarius. Proteins placed by automatic annotation (unreviewed entries).

Member: tRNA(Phe) 7-[(3-amino-3-carboxypropyl)-4-demethylwyosine(37)-N(4)]-methyltransferase (EC 2.1.1.282). Genes: Cadr_000014122 (A0A5N4DCA8)
  4-demethyl-7-[(3S)-3-amino-3-carboxypropyl]wyosine(37) in tRNA(Phe) + S-adenosyl-L-methionine = 7-[(3S)-3-amino-3-carboxypropyl]wyosine(37) in tRNA(Phe) + S-adenosyl-L-homocysteine + H(+) [RHEA:36635]

Pathway: wybutosine-tRNA(Phe) biosynthesis (trna modification) in Camelus dromedarius.
